Sulfur relay system - Bacillus cereus biovar anthracis CI
KEGG pathway bal04122
Organism: Bacillus cereus biovar anthracis CI (Prokaryotes > Bacteria > Bacilli > Bacillus)
Derived from the reference map by orthology, which does not show that the pathway is active here.
Class: Genetic Information Processing > Folding, sorting and degradation

Ubiquitin and ubiquitin-like proteins (Ubls) are signalling messengers that control many cellular functions, such as cell proliferation, apoptosis, and DNA repair. It is suggested that Ub-protein modification evolved from prokaryotic sulfurtransfer systems. Molybdenum cofactor (Moco) and thiamin are sulfur-containing cofactors whose biosynthesis includes a key sulfur transfer step that uses unique sulfur carrier proteins, MoaD and ThiS. Ubiquitin, MoaD, and ThiS are all structurally related proteins whose C-termini are activated through adenylation by homologous E1-like enzymes. s2T biosynthesis may share similar chemistry with Moco and thiamin synthesis. In Saccharomyces cerevisiae, Urm1 and Uba4 function as part of a ubl protein conjugation system, though they have sequence homology to bacterial sulfur-transfer enzymes and the ability to function in sulfur transfer.

Interactions and regulation (reference wiring, genes placed by orthology)
  Key: -> activation, -| inhibition, => induced expression, =| repressed expression, --- binding, -+- dissociation, ..> indirect effect, -/- lost interaction, ... state change.
  BACI_c43830 [iscS]/BACI_c44180 [iscS]/BACI_c46440 [iscS] -> BACI_c16180 [TST]
  BACI_c43830 [iscS]/BACI_c44180 [iscS]/BACI_c46440 [iscS] -> yrkI1/yrkI2
  moaD1/moaD2/BACI_c35080 [moaD] --- moeB1/moeB2/moeB3
  moaD1/moaD2/BACI_c35080 [moaD] -> moaE1/moaE2/moaE3
  BACI_c43830 [iscS]/BACI_c44180 [iscS]/BACI_c46440 [iscS] -> moeB1/moeB2/moeB3
  BACI_c43830 [iscS]/BACI_c44180 [iscS]/BACI_c46440 [iscS] -> thiI
  thiI --- thiF
  thiS -> thiF

Genes
  BACI_c43830: aminotransferase, class V [K04487; EC 2.8.1.7]
  BACI_c44180: cystathionine gamma-lyase [K04487; EC 2.8.1.7]
  BACI_c46440: cysteine desulfhydrase, aminotransferase, class V [K04487; EC 2.8.1.7]
  BACI_c16180: thiosulfate sulfurtransferase [K01011; EC 2.8.1.1, 2.8.1.2]
  yrkI1 (BACI_c08050): conserved hypothetical protein [K04085; EC 2.8.1.-]
  yrkI2 (BACI_c08060): conserved hypothetical protein [K04085; EC 2.8.1.-]
  trmU (BACI_c43820): tRNA (5-methylaminomethyl-2-thiouridylate)-methyltransferase [K00566; EC 2.8.1.13]
  moaE1 (BACI_c20970): molybdopterin converting factor, subunit 2 [K03635; EC 2.8.1.12]
  moaE2 (BACI_c35090): molybdopterin converting factor, subunit 2 [K03635; EC 2.8.1.12]
  moaE3 (BACI_c47170): molybdopterin converting factor, large subunit [K03635; EC 2.8.1.12]
  moaA1 (BACI_c20940): molybdenum cofactor biosynthesis protein A [K03639; EC 4.1.99.22]
  moaA2 (BACI_c35130): molybdenum cofactor biosynthesis protein A [K03639; EC 4.1.99.22]
  moaA3 (BACI_c47230): molybdenum cofactor biosynthesis protein A [K03639; EC 4.1.99.22]
  moaD1 (BACI_c20980): molybdopterin biosynthesis protein, subunit D [K03636]
  BACI_c35080: molybdopterin converting factor, subunit 1, C-terminal part [K03636]
  moaD2 (BACI_c47160): molybdopterin converting factor, subunit 1 [K03636]
  moeB1 (BACI_c20950): molybdopterin biosynthesis protein MoeB [K21029; EC 2.7.7.80]
  moeB2 (BACI_c35110): molybdopterin biosynthesis protein MoeB [K21029; EC 2.7.7.80]
  moeB3 (BACI_c47220): molybdopterin biosynthesis protein MoeB [K21029; EC 2.7.7.80]
  moaC (BACI_c47210): molybdenum cofactor biosynthesis protein C [K03637; EC 4.6.1.17]
  mobB2 (BACI_c47610): molybdopterin-guanine dinucleotide biosynthesis protein B [K03638; EC 2.7.7.75]
  thiI (BACI_c46430): thiamine biosynthesis protein ThiI [K03151; EC 2.8.1.4]
  thiS (BACI_c07620): sulfur carrier protein ThiS [K03154]
  thiF (BACI_c07640): molybdopterin biosynthesis protein MoeB [K03148; EC 2.7.7.73]

Compounds on the reference map, across all species
S-Adenosyl-L-methionine; L-Alanine; GTP; L-Cysteine; Thiamine; tRNA uridine; O-Acetyl-L-serine; Molybdopterin; tRNA containing 2-thiouridine; Molybdoenzyme molybdenum cofactor; Precursor Z

Related pathways
  Cysteine and methionine metabolism; Thiamine metabolism; Folate biosynthesis
